Tetrahydrofolate biosynthesis in Corynebacterium hylobatis

Class: Cofactor biosynthesis. Proteins placed by automatic annotation (unreviewed entries).

Sub-pathway: 2-amino-4-hydroxy-6-hydroxymethyl-7,8-dihydropteridine diphosphate from 7,8-dihydroneopterin triphosphate
Step 3 of 4: dihydroneopterin aldolase (EC 4.1.2.25); 7,8-dihydroneopterin oxygenase (EC 1.13.11.81). Genes: folB (EAH68_02910, A0A3R9ZEX8)
  7,8-dihydroneopterin = 6-hydroxymethyl-7,8-dihydropterin + glycolaldehyde [RHEA:10540]
  7,8-dihydroneopterin + O2 = 7,8-dihydroxanthopterin + glycolaldehyde + formate + H(+) [RHEA:45332]
Step 4 of 4: 2-amino-4-hydroxy-6-hydroxymethyldihydropteridine diphosphokinase (EC 2.7.6.3). Genes: folK (EAH68_02905, A0A430I0W6)
  6-hydroxymethyl-7,8-dihydropterin + ATP = (7,8-dihydropterin-6-yl)methyl diphosphate + AMP + H(+) [RHEA:11412]

Sub-pathway: 7,8-dihydrofolate from 2-amino-4-hydroxy-6-hydroxymethyl-7,8-dihydropteridine diphosphate and 4-aminobenzoate
Step 1 of 2: dihydropteroate synthase (EC 2.5.1.15). Genes: folP (EAH68_02915, A0A430I1N5)
  (7,8-dihydropterin-6-yl)methyl diphosphate + 4-aminobenzoate = 7,8-dihydropteroate + diphosphate [RHEA:19949]

Not placed at a step:
Other members. Genes: EAH68_12945 (A0A3R9ZD01)
